DTDP-L-rhamnose biosynthesis in Paenibacillus thalictri

Class: Carbohydrate biosynthesis. Proteins placed by automatic annotation (unreviewed entries).

Other members. Genes: rfbD (EYB31_01785, A0A4Q9E005)
